Novobiocin biosynthesis - Glaciecola sp. 4H-3-7+YE-5
KEGG pathway gag00401
Organism: Glaciecola sp. 4H-3-7+YE-5 (Prokaryotes > Bacteria > other Gammaproteobacteria > Glaciecola)
Genes are placed on KEGG's reference pathway by orthology. The organism may not use every step.
Class: Metabolism > Biosynthesis of other secondary metabolites

Reactions:
  L-Tyrosine <=> 3-(4-Hydroxyphenyl)pyruvate. L-Tyrosine + 2-Oxoglutarate <=> 3-(4-Hydroxyphenyl)pyruvate + L-Glutamate (R00734, EC 2.6.1.1, 2.6.1.9). Catalysed by aspartate aminotransferase: Glaag_0274; histidinol-phosphate aminotransferase: Glaag_1441.
  Prephenate => 3-(4-Hydroxyphenyl)pyruvate. Prephenate + NAD+ <=> 3-(4-Hydroxyphenyl)pyruvate + CO2 + NADH + H+ (R01728, EC 1.3.1.12). Catalysed by chorismate mutase / prephenate dehydrogenase: Glaag_2741.

Compounds on the reference map, across all species:
L-Tyrosine; L-Proline; Prephenate; 3-(4-Hydroxyphenyl)pyruvate; Coumermycin A1; Novobiocin; Clorobiocin; 3-Dimethylallyl-4-hydroxyphenylpyruvate; 3-Dimethylallyl-4-hydroxymandelic acid; 3-Dimethylallyl-4-hydroxybenzoate; 3-Dimethylallyl-4-hydroxybenzaldehyde; 3-Dimethylallyl-beta-hydroxy-L-tyrosyl-[pcp]; L-Tyrosyl-[pcp]; beta-Hydroxy-L-tyrosyl-[pcp]; beta-Keto-L-tyrosyl-[pcp]; 2-Hydroxy-beta-keto-L-tyrosyl-[pcp]; 3-Amino-4,7-dihydroxycoumarin; 3-Amino-4,7-dihydroxy-8-chlorocoumarin; L-Prolyl-[pcp]; Chlorobiocic acid; Novclobiocin 105; Novclobiocin 104; Novobiocic acid; Demethyldecarbamoylnovobiocin; Decarbamoylnovobiocin; 3-Methylpyrrole-2,4-dicarboxylic acid; Coumermic acid; Coumermycin D; dTDP-5-dimethyl-L-lyxose; Pyrrole-2-carbonyl-[pcp]; 8-Demethylnovobiocic acid; 5-[[(4,7-Dihydroxy-2-oxo-2H-1-benzopyran-3-yl)amino]carbonyl]-4-methyl-1H-pyrrole-3-carboxylate

Related pathways:
  Arginine and proline metabolism; Phenylalanine, tyrosine and tryptophan biosynthesis; Polyketide sugar unit biosynthesis
